One subsystem of EMBL GEMs Peptoclostridium acidaminophilum DSM 3953, a genome-scale metabolic model of Peptoclostridium acidaminophilum DSM 3953: 21 reactions and 17 genes.
The model file names no subsystems; reactions are grouped by the subsystem or pathway that their identifiers have in BiGG, VMH, KEGG or MetaCyc, so a group may be only a fragment of its pathway.

1. Acetaldehyde reversible transport
   Acetaldehyde [extracellular space] ⇌ Acetaldehyde [cytosol]
   Genes: none (spontaneous)

2. L alanine reversible transport via proton symport
   L-Alanine [extracellular space] + H+ [extracellular space] ⇌ L-Alanine [cytosol] + H+ [cytosol]
   Genes: WP_025435561.1 or WP_025436898.1

3. Alanine-Sodium symporter
   L-Alanine [extracellular space] + Sodium [extracellular space] → L-Alanine [cytosol] + Sodium [cytosol]
   Genes: WP_025436258.1

4. Benzoate transport (diffusion)
   Benzoate [extracellular space] ⇌ Benzoate [cytosol]
   Genes: none (spontaneous)

5. Lysine/Cadaverine antiporter
   1,5-Diaminopentane [cytosol] + H+ [extracellular space] + L-Lysine [extracellular space] → H+ [cytosol] + L-Lysine [cytosol] + 1,5-Diaminopentane [extracellular space]

6. Choline transport via proton symport
   Choline [extracellular space] + H+ [extracellular space] ⇌ Choline [cytosol] + H+ [cytosol]
   Genes: WP_025435100.1 or WP_051489077.1

7. Citrate transport via sodium symport
   Citrate [extracellular space] + Sodium [extracellular space] → Citrate [cytosol] + Sodium [cytosol]
   Genes: WP_041693281.1

8. CO2 transporter via diffusion
   CO2 [extracellular space] ⇌ CO2 [cytosol]
   Genes: none (spontaneous)

9. D lactate transport via proton symport
   H+ [extracellular space] + D-Lactate [extracellular space] ⇌ H+ [cytosol] + D-Lactate [cytosol]

10. Ethanolamine transport via diffusion  extracellular
   Ethanolamine [extracellular space] ⇌ Ethanolamine [cytosol]

11. H2O transport via diffusion
   H2O [extracellular space] ⇌ H2O [cytosol]
   Genes: none (spontaneous)

12. H2St
   Hydrogen sulfide [extracellular space] ⇌ Hydrogen sulfide [cytosol]
   Genes: none (spontaneous)

13. Potassium reversible transport  via proton symport
   H+ [extracellular space] + Potassium [extracellular space] → H+ [cytosol] + Potassium [cytosol]
   Genes: WP_025435208.1 or WP_025436924.1 or (WP_025435208.1 and WP_084481186.1)

14. Sodium proton antiporter  HNA is 11
   Sodium [cytosol] + H+ [extracellular space] → H+ [cytosol] + Sodium [extracellular space]
   Genes: WP_025435932.1 or WP_025436688.1 or WP_025436692.1 or WP_025436694.1 or WP_025436695.1 or WP_025436850.1

15. Ammonia reversible transport
   Ammonium [extracellular space] ⇌ Ammonium [cytosol]
   Genes: none (spontaneous)

16. O2 transport  diffusion
   O2 [extracellular space] ⇌ O2 [cytosol]
   Genes: none (spontaneous)

17. Phosphate reversible transport via symport
   H+ [extracellular space] + Phosphate [extracellular space] ⇌ H+ [cytosol] + Phosphate [cytosol]
   Genes: WP_025435826.1

18. L-serine via sodium symport
   Sodium [extracellular space] + L-Serine [extracellular space] → Sodium [cytosol] + L-Serine [cytosol]
   Genes: WP_025435011.1

19. Spermidine transport out via proton antiport
   Spermidine [cytosol] + H+ [extracellular space] → H+ [cytosol] + Spermidine [extracellular space]

20. Succinate transport via proton symport
   H+ [extracellular space] + Succinate [extracellular space] ⇌ H+ [cytosol] + Succinate [cytosol]

21. L-threonine  via sodium symport
   Sodium [extracellular space] + L-Threonine [extracellular space] → Sodium [cytosol] + L-Threonine [cytosol]
   Genes: WP_025435011.1

Subsystem: Transport, extracellular